Organism: Streptomyces angustmyceticus. Proteins placed by automatic annotation (unreviewed entries).

Sub-pathway: L-homoserine from L-aspartate
Step 1 of 3: aspartate kinase (EC 2.7.2.4). Genes: San01_33980 (A0A5J4LGB2)
  L-aspartate + ATP = 4-phospho-L-aspartate + ADP [RHEA:23776]
Step 2 of 3: aspartate-semialdehyde dehydrogenase (EC 1.2.1.11). Genes: asd_2 (San01_33990, A0A5J4LFP5), asd_1 (San01_20320, A0A5J4LH87)
  L-aspartate 4-semialdehyde + phosphate + NADP(+) = 4-phospho-L-aspartate + NADPH + H(+) [RHEA:24284]
Step 3 of 3: homoserine dehydrogenase (EC 1.1.1.3). Genes: San01_31000 (A0A5J4L8W8)
  L-homoserine + NAD(+) = L-aspartate 4-semialdehyde + NADH + H(+) [RHEA:15757]
  L-homoserine + NADP(+) = L-aspartate 4-semialdehyde + NADPH + H(+) [RHEA:15761]

Sub-pathway: L-methionine from L-homocysteine (MetE route)
Step 1 of 1: 5-methyltetrahydropteroyltriglutamate--homocysteine S-methyltransferase (EC 2.1.1.14). Genes: metE (San01_11560, A0A5J4LAV6)
  5-methyltetrahydropteroyltri-L-glutamate + L-homocysteine = tetrahydropteroyltri-L-glutamate + L-methionine [RHEA:21196]

Sub-pathway: L-methionine from L-homocysteine (MetH route)
Step 1 of 1: methionine synthase (EC 2.1.1.13). Genes: San01_60110 (A0A5J4LHH5)
  (6S)-5-methyl-5,6,7,8-tetrahydrofolate + L-homocysteine = (6S)-5,6,7,8-tetrahydrofolate + L-methionine [RHEA:11172]

Pathway: L-methionine biosynthesis via de novo pathway (amino-acid biosynthesis) in Streptomyces angustmyceticus.
